Ether lipid metabolism - Thermobispora bispora
KEGG pathway tbi00565
Organism: Thermobispora bispora (Prokaryotes > Bacteria > Actinomycetota > Thermobispora)
Projected from a reference pathway through KEGG orthologs, so not all of it need apply to this organism.
Class: Metabolism > Lipid metabolism

[Reactions]
- Acylglycerone phosphate => O-Alkylglycerone phosphate. Acylglycerone phosphate + Long-chain alcohol <=> O-Alkylglycerone phosphate + Long-chain acid anion (R04311, EC 2.5.1.26). Catalysed by alkyldihydroxyacetonephosphate synthase: Tbis_2238.
